Cell cycle organisation > mitosis and meiosis > meiotic recombination > meiotic double strand break processing > MRE11-RAD50-NBS1 (MRN) complex > component MRE11
Eucalyptus grandis, MapMan bin assignment (PLAZA 5.0)

Identifier: 13.3.5.3.1.1
Parent bin: Cell cycle organisation > mitosis and meiosis > meiotic recombination > meiotic double strand break processing > MRE11-RAD50-NBS1 (MRN) complex

Genes assigned to this bin (1):
- LOC104448396 (double-strand break repair protein MRE11)
